Lysine biosynthesis in Sinomicrobium oceani CGMCC 1 12145
Subsystem of EMBL GEMs Sinomicrobium oceani CGMCC 1 12145, a genome-scale metabolic model of Sinomicrobium oceani CGMCC 1 12145. It holds 3 reactions and 2 genes.
The model file names no subsystems; reactions are grouped by the subsystem or pathway that their identifiers have in BiGG, VMH, KEGG or MetaCyc, so a group may be only a fragment of its pathway.

reaction | equation | compartment | EC | gene rule | PMID
L-2,3,4,5-tetrahydrodipicolinate N2-acetyltransferase | Acetyl-CoA + H2O + 2,3,4,5-Tetrahydrodipicolinate => Coenzyme A + N-Acetyl-L-2-amino-6-oxopimelate | cytosol | 2.3.1.89 | WP_072318267.1 | -
E N-acetyl-L,L-diaminopimelate aminotransferase | L-Glutamate + N-Acetyl-L-2-amino-6-oxopimelate <=> 2-Oxoglutarate + N6-Acetyl-LL-2,6-diaminoheptanedioate | cytosol | 2.6.1.- | WP_072318477.1 | -
N-acetyl-L,L-diaminopimelate deacetylase | H2O + N6-Acetyl-LL-2,6-diaminoheptanedioate <=> LL-2,6-Diaminoheptanedioate + Acetate | cytosol | 3.5.1.47 | - | -

Genes: WP_072318477.1, WP_072318267.1